One subsystem of phaeogem Pelvetia canaliculata, a genome-scale metabolic model of Pelvetia canaliculata: 3 reactions and 42 genes.

reaction | equation | compartment | EC | gene rule | PMID
Isopentenyl-diphosphate delta3-delta2-isomerase | 3-methylbut-3-en-1-yl diphosphate <=> prenyl diphosphate | cytosol | - | (P_canaliculata_contig16692_8173_1) or (P_canaliculata_contig28992_13184_1) or (P_canaliculata_contig443_16668_1) or (P_canaliculata_contig3018_13566_1 and P_canaliculata_contig16692_8173_1) or (P_canaliculata_contig1500_6298_1) | -
prenyltransferase | prenyl diphosphate + 3-methylbut-3-en-1-yl diphosphate => geranyl diphosphate + diphosphate | cytosol | - | (P_canaliculata_contig19262_9691_1) or (P_canaliculata_contig28992_13184_1) or (P_canaliculata_contig7032_20519_1) or (P_canaliculata_contig154_6770_1) or (P_canaliculata_contig31640_13932_1) or (P_canaliculata_contig18913_9532_1) or (P_canaliculata_contig28352_13027_1) or (P_canaliculata_contig6590_19988_1) or (P_canaliculata_contig51597_17973_1) or (P_canaliculata_contig32669_14157_1) or (P_canaliculata_contig90062_22929_1) or (P_canaliculata_contig21930_10802_1 and P_canaliculata_contig114061_1812_1) or (P_canaliculata_contig15617_6999_1) or (P_canaliculata_contig22796_11107_1) or (P_canaliculata_contig23641_11420_1) or (P_canaliculata_contig6462_19852_1) or (P_canaliculata_contig9327_23335_1) or (P_canaliculata_contig14395_5635_1) or (P_canaliculata_contig16650_8126_1) or (P_canaliculata_contig1413_5314_1) or (P_canaliculata_contig21930_10802_1) or (P_canaliculata_contig540_18311_1 and P_canaliculata_contig18913_9532_1) or (P_canaliculata_contig31640_13932_1 and P_canaliculata_contig2779_12802_1) or (P_canaliculata_contig74454_21036_1 and P_canaliculata_contig239_11510_1) or (P_canaliculata_contig1413_5314_1 and P_canaliculata_contig22796_11107_1) or (P_canaliculata_contig18775_9452_1) or (P_canaliculata_contig48728_17476_1) or (P_canaliculata_contig26579_12417_1 and P_canaliculata_contig65047_19898_1 and P_canaliculata_contig38721_15525_1 and P_canaliculata_contig78063_21499_1) or (P_canaliculata_contig250_11928_1 and P_canaliculata_contig6590_19988_1) or (P_canaliculata_contig1500_6298_1) or (P_canaliculata_contig725_20807_1) or (P_canaliculata_contig219_10781_1 and P_canaliculata_contig7032_20519_1) or (P_canaliculata_contig10305_439_1) or (P_canaliculata_contig40668_15913_1) or (P_canaliculata_contig138186_4895_1) or (P_canaliculata_contig8726_22567_1) | -
Geranyl-diphosphate:isopentenyl-diphosphate geranyltrans-transferase | geranyl diphosphate + 3-methylbut-3-en-1-yl diphosphate => (2E,6E)-farnesyl diphosphate + diphosphate | cytosol | - | (P_canaliculata_contig21930_10802_1) or (P_canaliculata_contig18913_9532_1) or (P_canaliculata_contig28352_13027_1) or (P_canaliculata_contig21930_10802_1 and P_canaliculata_contig114061_1812_1) or (P_canaliculata_contig15617_6999_1) or (P_canaliculata_contig16650_8126_1) or (P_canaliculata_contig540_18311_1 and P_canaliculata_contig18913_9532_1) or (P_canaliculata_contig725_20807_1) or (P_canaliculata_contig40668_15913_1) | -

Subsystem: all-trans-farnesol biosynthesis